Pathway: Sulfur metabolism - Fulvivirga ulvae
KEGG pathway fua00920
Organism: Fulvivirga ulvae (Prokaryotes > Bacteria > Bacteroidota > Fulvivirga)
Projected from a reference pathway through KEGG orthologs, so not all of it need apply to this organism.
Class: Metabolism > Energy metabolism

Assimilatory sulfate reduction, sulfate => H2S (module M00176, partly present)
Step 1: Sulfate <=> Adenylyl sulfate. ATP + Sulfate <=> Diphosphate + Adenylyl sulfate (R00529, EC 2.7.7.4). Catalysed by sulfate adenylyltransferase subunit 1: cysN (LVD17_10765); sulfate adenylyltransferase subunit 2: cysD (LVD17_10770).
Step 2: Adenylyl sulfate => 3'-Phosphoadenylyl sulfate. ATP + Adenylyl sulfate <=> ADP + 3'-Phosphoadenylyl sulfate (R00509, EC 2.7.1.25). Catalysed by adenylylsulfate kinase: cysC (LVD17_10775).
Step 3: 3'-Phosphoadenylyl sulfate => Sulfite. Thioredoxin + 3'-Phosphoadenylyl sulfate <=> Thioredoxin disulfide + Sulfite + Adenosine 3',5'-bisphosphate (R02021, EC 1.8.4.8). Catalysed by phosphoadenosine phosphosulfate reductase: LVD17_03585, LVD17_25980.
Step 4: Sulfite <=> Hydrogen sulfide. Hydrogen sulfide + 3 NADP+ + 3 H2O <=> Sulfite + 3 NADPH + 3 H+ (R00858, EC 1.8.1.2). Catalysed by sulfite reductase (NADPH) flavoprotein alpha-component: LVD17_07080.

Further reactions
- L-Serine => O-Acetyl-L-serine. L-Serine + Acetyl-CoA <=> O-Acetyl-L-serine + CoA (R00586, EC 2.3.1.30). Catalysed by serine O-acetyltransferase: LVD17_17440.
- 3'-Phosphoadenylyl sulfate => Adenylyl sulfate. 3'-Phosphoadenylyl sulfate + H2O <=> Adenylyl sulfate + Orthophosphate (R00508, EC 3.1.3.7). Catalysed by 3'(2'), 5'-bisphosphate nucleotidase: cysQ (LVD17_10780), LVD17_22655; bifunctional oligoribonuclease and PAP phosphatase NrnA: LVD17_06155, LVD17_17805.
- O-Succinyl-L-homoserine + Hydrogen sulfide => Succinate + L-Homocysteine. O-Succinyl-L-homoserine + Hydrogen sulfide <=> L-Homocysteine + Succinate (R01288, EC 2.5.1.-). Catalysed by O-succinylhomoserine sulfhydrylase: LVD17_03565.
- L-Homocysteine => Hydrogen sulfide. L-Homocysteine + H2O <=> Hydrogen sulfide + Ammonia + 2-Oxobutanoate (R01283, EC 4.4.1.2). Catalysed by cystathionine gamma-lyase / homocysteine desulfhydrase: LVD17_07615.
- Thiosulfate => Sulfite. Thiosulfate + Cyanide ion <=> Sulfite + Thiocyanate (R01931, EC 2.8.1.1). Catalysed by thiosulfate/3-mercaptopyruvate sulfurtransferase: LVD17_20955.
- L-Homoserine => O-Succinyl-L-homoserine. Succinyl-CoA + L-Homoserine <=> CoA + O-Succinyl-L-homoserine (R01777, EC 2.3.1.46). Catalysed by homoserine O-acetyltransferase/O-succinyltransferase: metX (LVD17_06535).
